Organism: Cardamine hirsuta
Source: MapMan bin assignment (PLAZA 5.0)

Genes assigned to this bin (1):
- CARHR268580

MapMan bin: Protein modification > protein folding > nascent polypeptide chaperone (TF)
Identifier: 18.13.3
Parent bin: Protein modification > protein folding
